Sulfur metabolism - Populus alba (white poplar)
KEGG pathway palz00920
Organism: Populus alba (white poplar) (Eukaryotes > Plants > Eudicots > Willow family)
Genes are placed on KEGG's reference pathway by orthology. The organism may not use every step.
Class: Metabolism > Energy metabolism

Assimilatory sulfate reduction, plants, sulfate => H2S (module M00987, complete in this genome):
(1) Sulfate <=> Adenylyl sulfate. ATP + Sulfate <=> Diphosphate + Adenylyl sulfate (R00529, EC 2.7.7.4). Catalysed by 3'-phosphoadenosine 5'-phosphosulfate synthase: 118052721, 118056598, 118061509, 118062054.
(2) Adenylyl sulfate => Sulfite. AMP + Sulfite + Glutathione disulfide <=> Adenylyl sulfate + 2 Glutathione (R05717, EC 1.8.4.9). Catalysed by adenylyl-sulfate reductase (glutathione): 118040296, 118058881.
(3) Sulfite <=> Hydrogen sulfide. Hydrogen sulfide + 6 Oxidized ferredoxin + 3 H2O <=> Sulfite + 6 Reduced ferredoxin + 6 H+ (R00859, EC 1.8.7.1). Catalysed by sulfite reductase (ferredoxin): 118032883, 118035141.

Cysteine biosynthesis, serine => cysteine (module M00021, complete in this genome):
(1) L-Serine => O-Acetyl-L-serine. L-Serine + Acetyl-CoA <=> O-Acetyl-L-serine + CoA (R00586, EC 2.3.1.30). Catalysed by serine O-acetyltransferase: 118029962, 118035444, 118056282, 118056896.
(2) O-Acetyl-L-serine + Hydrogen sulfide => L-Cysteine. O-Acetyl-L-serine + Hydrogen sulfide <=> L-Cysteine + Acetate (R00897, EC 2.5.1.47). Catalysed by cysteine synthase: 118050359, 118051379, 118051380, 118051382, 118051383, 118053301, 118053302, 118056884; L-3-cyanoalanine synthase/ cysteine synthase: 118041630, 118057778.

Further reactions:
* Adenylyl sulfate => 3'-Phosphoadenylyl sulfate. ATP + Adenylyl sulfate <=> ADP + 3'-Phosphoadenylyl sulfate (R00509, EC 2.7.1.25). Catalysed by adenylylsulfate kinase: 118036421, 118055341, 118059099; 3'-phosphoadenosine 5'-phosphosulfate synthase: 118052721, 118056598, 118061509, 118062054.
* Sulfate <=> Adenylyl sulfate. ADP + Sulfate <=> Orthophosphate + Adenylyl sulfate (R00530, EC 2.7.7.5). Catalysed by sulfate adenylyltransferase (ADP) / adenylylsulfatase: 118062932.
* Adenylyl sulfate => Sulfate. Adenylyl sulfate + H2O <=> AMP + Sulfate (R00531, EC 3.6.2.1). Catalysed by sulfate adenylyltransferase (ADP) / adenylylsulfatase: 118062932.
* 3'-Phosphoadenylyl sulfate => Adenylyl sulfate. 3'-Phosphoadenylyl sulfate + H2O <=> Adenylyl sulfate + Orthophosphate (R00508, EC 3.1.3.7). Catalysed by 3'(2'), 5'-bisphosphate nucleotidase: 118031443, 118047273, 118047363, 118047549; 3'(2'), 5'-bisphosphate nucleotidase / inositol polyphosphate 1-phosphatase: 118030467, 118040286.
* Sulfite => Sulfate. Sulfite + Oxygen + H2O <=> Sulfate + Hydrogen peroxide (R00533, EC 1.8.3.1). Catalysed by sulfite oxidase: 118063328.
* S-Sulfanylglutathione => Sulfite. S-Sulfanylglutathione + Oxygen + H2O <=> Glutathione + Sulfite (R08678, EC 1.13.11.18). Catalysed by sulfur dioxygenase: 118027485, 118061739.
* Methanethiol => Hydrogen sulfide. Methanethiol + Oxygen + H2O <=> Hydrogen sulfide + Formaldehyde + Hydrogen peroxide (R01851, EC 1.8.3.4). Catalysed by methanethiol oxidase: 118048715, 118055199.
* Thiosulfate => Sulfite. Thiosulfate + Cyanide ion <=> Sulfite + Thiocyanate (R01931, EC 2.8.1.1). Catalysed by thiosulfate/3-mercaptopyruvate sulfurtransferase: 118049720.

Modules complete in this genome:
* Cysteine biosynthesis, serine => cysteine (M00021)
* Assimilatory sulfate reduction, plants, sulfate => H2S (M00987)
